MapMan bin: Cell cycle organisation > mitosis and meiosis > meiotic recombination > meiotic double strand break initiation > accessory protein (PRD2/MEI4)
Species: Oropetium thomaeum
Database: MapMan bin assignment (PLAZA 5.0)
Identifier: 13.3.5.2.3
Parent bin: Cell cycle organisation > mitosis and meiosis > meiotic recombination > meiotic double strand break initiation

Genes assigned to this bin (1):
- Ot_Chr9_g14511
